One subsystem of EMBL GEMs Methyloversatilis thermotolerans 3t, a genome-scale metabolic model of Methyloversatilis thermotolerans 3t: 5 reactions and 2 genes.
The model file names no subsystems; reactions are grouped by the subsystem or pathway that their identifiers have in BiGG, VMH, KEGG or MetaCyc, so a group may be only a fragment of its pathway.

- H2O + 4-Imidazolone-5-propanoate -> N-Formimidoyl-L-glutamate in the cytosol. Imidazolonepropionase (EC 3.5.2, 3.5.2.7), no gene assigned.
- H2O + N-Formimidoyl-L-glutamate -> L-Glutamate + Formamide in the cytosol. Formimidoylglutamase (EC 3.5.3.8), no gene assigned.
- L-Glutamate + 3-(Imidazol-4-yl)-2-oxopropyl phosphate -> 2-Oxoglutarate + H+ + L-Histidinol phosphate in the cytosol. Histidinol phosphate transaminase (EC 2.6.1.9), encoded by WP_018410052.1.
- Reduced thioredoxin + L methionine R oxide -> H2O + L-Methionine + Oxidized thioredoxin in the cytosol. L methionine R oxide reductase  trdrd, encoded by WP_018412002.1.
- Hydrogen peroxide + L-Methionine -> H2O + L methionine R oxide in the cytosol. L methionine R oxide  H2O2, encoded by WP_018412002.1.

Subsystem: Amino acids and related molecules